Organism: Ketobacter alkanivorans GI5, genome GCF_002863865.1 (Gammaproteobacteria); 11 of 18 orthologous groups of one pathway present.

- GlpA, Glycerol-3-phosphate dehydrogenase (COG0578; EC 1.1.5.3): Kalk_RS02260 (WP_101892662.1, 533 aa), Kalk_RS19365 (WP_101895823.1, 532 aa), Kalk_RS20585 (WP_101896048.1, 525 aa)
- GpsA, Glycerol-3-phosphate dehydrogenase (COG0240; EC 1.1.1.94): Kalk_RS01820 (WP_101892581.1, 350 aa)
- HMG1, Hydroxymethylglutaryl-CoA reductase (COG1257; EC 1.1.1.34): Kalk_RS12785 (WP_101894623.1, 389 aa)
- LldD, Isopentenyl-diphosphate delta-isomerase (COG1304; EC 5.3.3.2): Kalk_RS08620 (WP_101893846.1, 386 aa)
- Dxr, 1-deoxy-D-xylulose 5-phosphate reductoisomerase (COG0743; EC 1.1.1.267): Kalk_RS04560 (WP_101893073.1, 396 aa)
- IspA, Geranylgeranyl pyrophosphate synthase (COG0142; EC 2.5.1.10): Kalk_RS05860 (WP_101893312.1, 322 aa), Kalk_RS15335 (WP_101895080.1, 298 aa)
- IspD, 2-C-methyl-D-erythritol 4-phosphate cytidylyltransferase (COG1211; EC 2.7.7.60): Kalk_RS04355 (WP_101893034.1, 233 aa)
- IspE, 4-diphosphocytidyl-2-C-methyl-D-erythritol 2-phosphate synthase (COG1947; EC 2.7.1.148): Kalk_RS17055 (WP_101895399.1, 291 aa)
- IspF, 2-C-methyl-D-erythritol 2,4-cyclodiphosphate synthase (COG0245; EC 4.6.1.12): Kalk_RS04350 (WP_101893033.1, 158 aa)
- IspG, 4-hydroxy-3-methylbut-2-enyl diphosphate synthase IspG/GcpE (COG0821; EC 1.17.7.1;EC 1.17.7.3): Kalk_RS05450 (WP_101893241.1, 374 aa)
- IspH, 4-Hydroxy-3-methylbut-2-enyl diphosphate reductase IspH (COG0761; EC 1.17.7.4): Kalk_RS05805 (WP_101893303.1, 310 aa)
Not found in this genome: DAK1 (COG2376), GldA (COG0371), PksG (COG3425), ERG12 (COG1577), ERG8 (COG3890), MVD1 (COG3407), Idi (COG1443)

Pathway or system: Isoprenoid biosynthesis.
